A KEGG organism pathway
Organism: Gorilla gorilla gorilla (western lowland gorilla) (Eukaryotes > Animals > Mammals > Primates)
Projected from a reference pathway through KEGG orthologs, so not all of it need apply to this organism.

Interactions and regulation (reference wiring, genes placed by orthology):
- Key: -> activation, -| inhibition, => induced expression, =| repressed expression, --- binding, -+- dissociation, ..> indirect effect, -/- lost interaction, ... state change.
- NTNG1 --- LRRC4C
- NTN1 -> DCC; the complex of DCC + UNC5C group (UNC5C, UNC5D, UNC5B, UNC5A)
- DCC -> PLCG1/PLCG2
- DCC -> PTK2 (phosphorylation)
- DCC --- NCK1
- NCK1 --- PAK1 group (PAK1, PAK2, PAK3, PAK4, PAK5, PAK6)
- PTK2 -> FYN; SRC
- SRC -> RAC1/RAC2/RAC3; CDC42/101128843 [CDC42]
- CDC42/101128843 [CDC42] -> PAK1 group; ABLIM3/ABLIM2/ABLIM1
- RAC1/RAC2/RAC3 -> PAK1 group; ABLIM3/ABLIM2/ABLIM1
- FYN -> RAC1/RAC2/RAC3; CDC42/101128843 [CDC42]
- FYN -| RHOA
- RHOA -> ROCK1/ROCK2
- PLCG1/PLCG2 -> Calcium cation (indirect effect)
- Calcium cation -> PPP3CB group (PPP3CB, PPP3CA, PPP3CC, PPP3R2, PPP3R1)
- PPP3CB group -> NFATC2/NFATC3/NFATC4 (dephosphorylation)
- NTNG2 --- LRRC4
- RGMA -> NEO1
- NEO1 -> PTK2
- NEO1 --- ARHGEF12
- PTK2 -> RHOA (indirect effect)
- ROCK1/ROCK2 -> MYL5 group (MYL5, MYL9, MYL12B, 101127500 [MYL12], 109027176 [MYL12], 109028042 [MYL12], 115934314 [MYL12]) (phosphorylation)
- PTK2 -> DCC; UNC5C group (phosphorylation)
- UNC5C group --- PTPN11
- SRC -> DCC; UNC5C group (phosphorylation)
- EFNA5 group (EFNA5, EFNA2, EFNA3, EFNA4, EFNA1) -> RASA1; FYN; EPHA1 group (EPHA1, EPHA2, EPHA3, EPHA4, EPHA5, EPHA6, EPHA7, EPHA8)
- EPHA1 group -> ABL1; RASA1; NGEF
- NGEF -> RHOA
- NGEF -| RAC1/RAC2/RAC3; CDC42/101128843 [CDC42]
- RASA1 -| HRAS/KRAS/NRAS
- HRAS/KRAS/NRAS -> MAPK3/MAPK1 (indirect effect)
- ABL1 -> ENAH
- EFNB2/EFNB1/EFNB3 -> NCK2; EPHB1 group (EPHB1, EPHB2, EPHB3, EPHB4, EPHB6)
- NCK2 -> PTK2
- EPHB1 group -> ABL1; RASA1; NGEF
- CXCL12 -> CXCR4
- CXCR4 -> GNAI3/GNAI2/GNAI1
- SLIT1 -> ROBO2; ROBO1
- ROBO1 -> SRGAP2/SRGAP3/SRGAP1; the complex of NCK2 + PAK1 group
- the complex of NCK2 + PAK1 group -> RAC1/RAC2/RAC3
- SRGAP2/SRGAP3/SRGAP1 -| CDC42/101128843 [CDC42]
- ROBO2 -> SRGAP2/SRGAP3/SRGAP1; the complex of NCK2 + PAK1 group
- SLIT2 -> ROBO2; ROBO1
- ROBO3 -| ROBO1
- ABL1 -> ENAH; ROBO2; ROBO1 (phosphorylation)
- PAK1 group --- NCK2
- SEMA3G group (SEMA3G, SEMA3C, SEMA3E, SEMA3A, SEMA3D, SEMA3F, SEMA3B) -> NRP1
- L1CAM -> NRP1
- FES -> PLXNA4 group (PLXNA4, PLXNA1, PLXNA3, PLXNA2); DPYSL2 (phosphorylation)
- PLXNA4 group -> RAC1/RAC2/RAC3
- PLXNA4 group --- RND1; NRP1
- PAK1 group -> LIMK1/LIMK2 (phosphorylation)
- LIMK1/LIMK2 -| CFL2/CFL1 (phosphorylation)
- RND1 -| RHOA
- FYN -> PLXNA4 group; CDK5 (phosphorylation)
- CDK5 -> DPYSL2 (phosphorylation)
- RHOD -| RND1
- RHOD --- PLXNA4 group
- GSK3B -> DPYSL2 (phosphorylation)
- SEMA4F group (SEMA4F, SEMA4D, SEMA4C, SEMA4G, SEMA4B) -> PLXNB3/PLXNB2/PLXNB1
- PLXNB3/PLXNB2/PLXNB1 -| RAC1/RAC2/RAC3; RRAS
- PLXNB3/PLXNB2/PLXNB1 --- MET; RND1; ARHGEF12
- RRAS -> RHOA
- RHOA -> RAF1 (indirect effect)
- ARHGEF12 -> RHOA
- RND1 -> RHOA
- SEMA7A -> PLXNC1; ITGB1
- ITGB1 -> PTK2 (indirect effect)
- PTK2 -> MAPK3/MAPK1 (indirect effect)
- SHH -> PTCH1; BOC
- PTCH1 -> SMO
- SMO -> PRKCA
- SMO -> Calcium cation (indirect effect)
- Calcium cation -> PRKCA
- PRKCA -> ILK (phosphorylation)
- BOC -> SMO
- SMO -> FYN/SRC (phosphorylation, indirect effect)
- WNT5A/WNT5B -> FZD3; RYK
- RYK -> Calcium cation (indirect effect)
- Calcium cation -> CAMK2D group (CAMK2D, CAMK2G, CAMK2B, CAMK2A)
- FZD3 -> Calcium cation (indirect effect)
- WNT4 -> FZD3
- FZD3 -> PIK3CA group (PIK3CA, PIK3CD, PIK3CB, PIK3R3, PIK3R1, PIK3R2) (indirect effect)
- PIK3CA group -> PDPK1/101147811 [PDPK1] (indirect effect)
- PDPK1/101147811 [PDPK1] -> the complex of PRKCZ + PARD6A/PARD6B/PARD6G + PARD3 (indirect effect)
- the complex of PRKCZ + PARD6A/PARD6B/PARD6G + PARD3 -| GSK3B (phosphorylation)
- the complex of BMP7 + GDF7 -> the complex of BMPR1B + BMPR2
- the complex of BMPR1B + BMPR2 -> LIMK1
- LIMK1 -| CFL2/CFL1 (phosphorylation)
- TRPC1 group (TRPC1, TRPC3, TRPC4, TRPC5, TRPC6) -> BMPR2
- PPP3CB group -> SSH1/SSH3/SSH2
- SSH1/SSH3/SSH2 -> CFL2/CFL1 (dephosphorylation)
- PARD3 --- the complex of PRKCZ + PARD6A/PARD6B/PARD6G

Genes:
- WNT4 (101139722): protein Wnt-4 isoform X2 [K00408]
- WNT5A (101147792): protein Wnt-5a isoform X2 [K00444]
- WNT5B (101151982): protein Wnt-5b isoform X1 [K00444]
- PIK3CA (101143811): phosphatidylinositol 4,5-bisphosphate 3-kinase catalytic subunit alpha isoform [K00922; EC 2.7.1.153]
- PIK3CD (101146434): phosphatidylinositol 4,5-bisphosphate 3-kinase catalytic subunit delta isoform isoform X1 [K00922; EC 2.7.1.153]
- PIK3CB (101152123): phosphatidylinositol 4,5-bisphosphate 3-kinase catalytic subunit beta isoform [K00922; EC 2.7.1.153]
- PLCG1 (101135199): 1-phosphatidylinositol 4,5-bisphosphate phosphodiesterase gamma-1 isoform X1 [K01116; EC 3.1.4.11]
- CDK5 (101149520): cyclin-dependent kinase 5 isoform X1 [K02090; EC 2.7.11.22]
- FZD3 (101143757): frizzled-3 [K02329]
- PIK3R3 (101129336): phosphatidylinositol 3-kinase regulatory subunit gamma isoform X1 [K02649]
- PIK3R1 (101130978): phosphatidylinositol 3-kinase regulatory subunit alpha isoform X2 [K02649]
- PIK3R2 (101135298): phosphatidylinositol 3-kinase regulatory subunit beta [K02649]
- PRKCA (101124828): protein kinase [K02677; EC 2.7.11.13]
- HRAS (101136425): GTPase HRas isoform X1 [K02833]
- GSK3B (101125534): glycogen synthase kinase-3 beta isoform X1 [K03083; EC 2.7.11.26]
- CXCR4 (101137662): C-X-C chemokine receptor type 4 isoform X1 [K04189]
- PARD3 (101145854): partitioning defective 3 homolog isoform X1 [K04237]
- PPP3CB (101132713): serine/threonine-protein phosphatase 2B catalytic subunit beta isoform isoform X1 [K04348; EC 3.1.3.16]
- PPP3CA (101144930): serine/threonine-protein phosphatase 2B catalytic subunit alpha isoform isoform X1 [K04348; EC 3.1.3.16]
- PPP3CC (101146305): serine/threonine-protein phosphatase 2B catalytic subunit gamma isoform isoform X1 [K04348; EC 3.1.3.16]
- RASA1 (101135999): ras GTPase-activating protein 1 [K04352]
- RAF1 (101136454): RAF proto-oncogene serine/threonine-protein kinase isoform X3 [K04366; EC 2.7.11.1]
- MAPK3 (101135988): LOW QUALITY PROTEIN: mitogen-activated protein kinase 3 [K04371; EC 2.7.11.24]
- MAPK1 (101140164): mitogen-activated protein kinase 1 [K04371; EC 2.7.11.24]
- RAC1 (101135430): ras-related C3 botulinum toxin substrate 1 [K04392]
- CDC42 (101124029): cell division control protein 42 homolog isoform X1 [K04393]
- 101128843: cell division control protein 42 homolog [K04393]
- PAK1 (101138276): serine/threonine-protein kinase PAK 1 isoform X1 [K04409; EC 2.7.11.1]
- PAK2 (101130725): serine/threonine-protein kinase PAK 2 [K04410; EC 2.7.11.1]
- RHOA (101134778): transforming protein RhoA [K04513]
- ROCK1 (101154194): rho-associated protein kinase 1 [K04514; EC 2.7.11.39]
- CAMK2D (101134676): calcium/calmodulin-dependent protein kinase type II subunit delta isoform X29 [K04515; EC 2.7.11.17]
- CAMK2G (101136547): calcium/calmodulin-dependent protein kinase type II subunit gamma isoform X1 [K04515; EC 2.7.11.17]
- CAMK2B (101148194): calcium/calmodulin-dependent protein kinase type II subunit beta isoform X1 [K04515; EC 2.7.11.17]
- CAMK2A (101153594): calcium/calmodulin-dependent protein kinase type II subunit alpha isoform X1 [K04515; EC 2.7.11.17]
- GNAI3 (101125616): guanine nucleotide-binding protein G(i) subunit alpha [K04630]
- GNAI2 (101150178): guanine nucleotide-binding protein G(I) subunit alpha-2 isoform X1 [K04630]
- GNAI1 (101154597): guanine nucleotide-binding protein G(i) subunit alpha-1 [K04630]
- BMPR2 (101152104): bone morphogenetic protein receptor type-2 isoform X1 [K04671; EC 2.7.11.30]
- TRPC1 (101144795): transient receptor potential cation channel subfamily C member 1 [K04964]
- TRPC3 (101130961): transient receptor potential cation channel subfamily C member 3 [K04966]
- TRPC4 (101145891): transient receptor potential cation channel subfamily C member 4 [K04967]
- TRPC5 (101144610): transient receptor potential cation channel subfamily C member 5 [K04968]
- TRPC6 (101123927): short transient receptor potential channel 6 isoform X1 [K04969]
- MET (101127399): hepatocyte growth factor receptor isoform X2 [K05099; EC 2.7.10.1]
- EPHA1 (101126195): ephrin type-A receptor 1 isoform X1 [K05102; EC 2.7.10.1]
- EPHA2 (101141926): ephrin type-A receptor 2 [K05103; EC 2.7.10.1]
- EPHA3 (101146594): ephrin type-A receptor 3 isoform X1 [K05104; EC 2.7.10.1]
- EPHA4 (101150665): ephrin type-A receptor 4 isoform X1 [K05105; EC 2.7.10.1]
- EPHA5 (101153211): ephrin type-A receptor 5 isoform X1 [K05106; EC 2.7.10.1]
- EPHA6 (101153804): ephrin type-A receptor 6 isoform X1 [K05107; EC 2.7.10.1]
- EPHA7 (101147955): ephrin type-A receptor 7 isoform X1 [K05108; EC 2.7.10.1]
- EPHA8 (101140676): ephrin type-A receptor 8 [K05109; EC 2.7.10.1]
- EPHB1 (101133010): ephrin type-B receptor 1 [K05110; EC 2.7.10.1]
- EPHB2 (101142789): ephrin type-B receptor 2 isoform X1 [K05111; EC 2.7.10.1]
- EPHB3 (101125539): ephrin type-B receptor 3 [K05112; EC 2.7.10.1]
- EPHB4 (101142406): ephrin type-B receptor 4 isoform X2 [K05113; EC 2.7.10.1]
- EPHB6 (101148916): ephrin type-B receptor 6 isoform X1 [K05114; EC 2.7.10.1]
- RYK (101129131): tyrosine-protein kinase RYK isoform X1 [K05128; EC 2.7.10.1]
- EFNA5 (101124086): ephrin-A5 isoform X1 [K05462]
- EFNA2 (101129420): ephrin-A2 [K05462]
- EFNA3 (101146217): ephrin-A3 isoform X1 [K05462]
- EFNA4 (115930092): ephrin-A4 isoform X1 [K05462]
- EFNA1 (129526540): ephrin-A [K05462]
- EFNB2 (101142718): ephrin-B [K05463]
- EFNB1 (101149299): ephrin-B [K05463]
- EFNB3 (129528019): ephrin-B [K05463]
- FYN (101143006): tyrosine-protein kinase Fyn isoform X1 [K05703; EC 2.7.10.2]
- SRC (101153251): proto-oncogene tyrosine-protein kinase Src [K05704; EC 2.7.10.2]
- ITGB1 (101142683): integrin beta-1 [K05719]
- PTK2 (101128620): focal adhesion kinase 1 isoform X1 [K05725; EC 2.7.10.2]
- PAK3 (101141425): serine/threonine-protein kinase PAK 3 isoform X1 [K05733; EC 2.7.11.1]
- PAK4 (101127864): serine/threonine-protein kinase PAK 4 isoform X1 [K05734; EC 2.7.11.1]
- PAK6 (101140999): serine/threonine-protein kinase PAK 6 [K05735; EC 2.7.11.1]
- PAK5 (101124352): serine/threonine-protein kinase PAK 5 [K05736; EC 2.7.11.1]
- LIMK1 (101152288): LIM domain kinase 1 [K05743; EC 2.7.11.1]
- LIMK2 (101133437): LIM domain kinase 2 isoform X1 [K05744; EC 2.7.11.1]
- ENAH (101129354): protein enabled homolog isoform X1 [K05746]
- CFL2 (101152594): cofilin-2 isoform X1 [K05765]
- CFL1 (101153774): cofilin-1 isoform X1 [K05765]
- SSH1 (101127085): protein phosphatase Slingshot homolog 1 isoform X1 [K05766; EC 3.1.3.16, 3.1.3.48]
- SSH3 (101131623): protein phosphatase Slingshot homolog 3 isoform X1 [K05766; EC 3.1.3.16, 3.1.3.48]
- SSH2 (101153484): protein phosphatase Slingshot homolog 2 isoform X1 [K05766; EC 3.1.3.16, 3.1.3.48]
- PLCG2 (101133643): 1-phosphatidylinositol 4,5-bisphosphate phosphodiesterase gamma-2 [K05859; EC 3.1.4.11]
- PARD6A (101125435): partitioning defective 6 homolog alpha isoform X4 [K06093]
- PARD6B (101128126): partitioning defective 6 homolog beta [K06093]
- PARD6G (101149033): partitioning defective 6 homolog gamma [K06093]
- PTCH1 (101138988): protein patched homolog 1 isoform X1 [K06225]
- SMO (101128130): smoothened homolog isoform X1 [K06226]
- PPP3R2 (101144871): calcineurin subunit [K06268]
- PPP3R1 (115933538): calcineurin subunit [K06268]
- ILK (101148955): integrin-linked protein kinase isoform X1 [K06272; EC 2.7.11.1]
- PDPK1 (101147096): 3-phosphoinositide-dependent protein kinase 1 isoform X1 [K06276; EC 2.7.11.1]
- 101147811: LOW QUALITY PROTEIN: putative 3-phosphoinositide-dependent protein kinase 2 [K06276; EC 2.7.11.1]
- SEMA4F (101124048): semaphorin-4F isoform X1 [K06521]
- SEMA4D (101129700): semaphorin-4D [K06521]
- SEMA4C (101132623): semaphorin-4C [K06521]
- SEMA4G (101143157): semaphorin-4G isoform X1 [K06521]
- SEMA4B (101154174): semaphorin-4B isoform X1 [K06521]
- SEMA7A (101126973): semaphorin-7A [K06529]
- L1CAM (109025322): neural cell adhesion molecule L1 isoform X1 [K06550]
- PLXNC1 (101146010): plexin-C1 isoform X1 [K06572]
- ABL1 (101127165): tyrosine-protein kinase ABL1 isoform X2 [K06619; EC 2.7.10.2]
- NRP1 (101143773): neuropilin-1 isoform X1 [K06724]
- ROBO1 (101132008): roundabout, axon guidance receptor 1 [K06753]
- ROBO2 (101130945): roundabout, axon guidance receptor 2 [K06754]
- ROBO3 (101151496): roundabout, axon guidance receptor 3 [K06755]
- DCC (101129045): netrin receptor DCC isoform X1 [K06765]
- NEO1 (101138065): neogenin isoform X1 [K06766]
- PLXNA4 (101141163): plexin A [K06820]
- PLXNA1 (101141847): plexin A [K06820]
- PLXNA3 (101144493): plexin A [K06820]
- PLXNA2 (101152697): plexin A [K06820]
- PLXNB3 (101125722): plexin B [K06821]
- PLXNB2 (101133441): plexin B [K06821]
- PLXNB1 (101145163): plexin B [K06821]
- SLIT1 (101145008): slit 1 [K06838]
- SLIT2 (101128679): slit 2 [K06839]
- SEMA3G (101126379): semaphorin 3 [K06840]
- SEMA3C (101126899): semaphorin 3 [K06840]
- SEMA3E (101130890): semaphorin 3 [K06840]
- SEMA3A (101132315): semaphorin 3 [K06840]
- SEMA3D (101134357): semaphorin 3 [K06840]
- SEMA3F (101147669): semaphorin 3 [K06840]
- SEMA3B (129532569): semaphorin 3 [K06840]
- SEMA5A (101136493): semaphorin 5 [K06841]
- SEMA5B (101147673): semaphorin 5 [K06841]
- SEMA6D (101147572): semaphorin 6 [K06842]
- SEMA6C (101151729): semaphorin 6 [K06842]
- SEMA6A (101154189): semaphorin 6 [K06842]
- SEMA6B (109025399): semaphorin 6 [K06842]
- NTN1 (115931213): netrin 1 [K06843]
- NTN3 (101141985): netrin 3 [K06844]
- NTN4 (101152587): netrin 4 [K06845]
- PTPN11 (101133729): tyrosine-protein phosphatase non-receptor type 11 isoform X1 [K07293; EC 3.1.3.48]
- NCK1 (101140243): cytoplasmic protein NCK1 isoform X1 [K07365]
- ABLIM3 (101146280): actin-binding LIM protein [K07520]
- ABLIM2 (101149475): actin-binding LIM protein [K07520]
- ABLIM1 (101152569): actin-binding LIM protein [K07520]
- UNC5C (101127957): netrin receptor unc-5 [K07521]
- UNC5D (101140404): netrin receptor unc-5 [K07521]
- UNC5B (101145005): netrin receptor unc-5 [K07521]
- UNC5A (101150446): netrin receptor unc-5 [K07521]
- NTNG1 (101139108): netrin-G1 [K07522]
- LRRC4C (101153173): netrin-G1 ligand [K07523]
- NGEF (101135724): ephexin-1 isoform X1 [K07525]
- SRGAP2 (101126817): SLIT-ROBO Rho GTPase-activating protein 2 isoform X1 [K07526]
- SRGAP3 (101129012): SLIT-ROBO Rho GTPase-activating protein 3 isoform X1 [K07526]
- SRGAP1 (101135254): SLIT-ROBO Rho GTPase-activating protein 1 isoform X1 [K07526]
- FES (101127713): tyrosine-protein kinase Fes/Fps isoform X2 [K07527; EC 2.7.10.2]
- DPYSL2 (101130535): dihydropyrimidinase-related protein 2 [K07528]
- RHOD (101130694): Ras homolog gene family, member D [K07530]
- RND1 (101142211): Rho family GTPase 1 [K07531]
- ARHGEF12 (101150763): rho guanine nucleotide exchange factor 12 isoform X1 [K07532]
- KRAS (101144039): GTPase KRas isoform X1 [K07827]
- NRAS (101146562): GTPase NRas [K07828]
- RRAS (109024246): ras-related protein R-Ras [K07829]
- RAC2 (101141534): ras-related C3 botulinum toxin substrate 2 isoform X1 [K07860]
- RAC3 (129533953): ras-related C3 botulinum toxin substrate 3 isoform X1 [K07861]
- CXCL12 (101124266): stromal cell-derived factor 1 isoform X2 [K10031]
- SHH (101146888): sonic hedgehog protein isoform X1 [K11988]
- MYL5 (101125422): myosin light chain 5 [K12753]
- MYL9 (101138103): myosin regulatory light polypeptide 9 [K12755]
- MYL12B (101126168): myosin regulatory light chain 12B [K12757]
- 101127500: myosin regulatory light chain 12A isoform X1 [K12757]
- 109027176: myosin regulatory light chain 12 [K12757]
- 109028042: myosin regulatory light chain 12B-like [K12757]
- 115934314: myosin regulatory light chain 12B-like isoform X1 [K12757]
- BMPR1B (101127602): bone morphogenetic protein receptor type-1B isoform X1 [K13578; EC 2.7.11.30]
- LRRC4 (101129190): netrin-G2 ligand [K16351]
- NTNG2 (101134511): netrin-G2 [K16359]
- BMP7 (101142520): bone morphogenetic protein 7 [K16621]
- NFATC2 (101131247): nuclear factor of activated T-cells, cytoplasmic 2 isoform X1 [K17332]
- NFATC3 (101142854): nuclear factor of activated T-cells, cytoplasmic 3 isoform X1 [K17333]
- NFATC4 (101128787): nuclear factor of activated T-cells, cytoplasmic 4 isoform X1 [K17334]
- ROCK2 (101134988): rho-associated protein kinase 2 [K17388; EC 2.7.11.39]
- PRKCZ (101127296): protein kinase [K18952; EC 2.7.11.13]
- NCK2 (101150520): cytoplasmic protein NCK2 isoform X1 [K19862]
- GDF7 (101129236): growth/differentiation factor 7 [K20013]
- BOC (101154408): brother of CDO isoform X1 [K20020]
- RGMA (101142491): repulsive guidance molecule [K23096]

The pathway described above: Axon guidance - Gorilla gorilla gorilla (western lowland gorilla)
KEGG pathway ggo04360
Class: Organismal Systems > Development and regeneration
